One subsystem of EMBL GEMs Algiphilus aromaticivorans DG1253, a genome-scale metabolic model of Algiphilus aromaticivorans DG1253: 7 reactions and 2 genes.
The model file names no subsystems; reactions are grouped by the subsystem or pathway that their identifiers have in BiGG, VMH, KEGG or MetaCyc, so a group may be only a fragment of its pathway.

reaction | equation | compartment | EC | gene rule | PMID
4 hydroxyphenylacetate 3 monooxygenase nadh | H+ + Nicotinamide adenine dinucleotide - reduced + O2 + 4-Hydroxyphenylacetate → H2O + Nicotinamide adenine dinucleotide + 3-4-Dihydroxyphenylacetate | cytosol | 1.14.14.9 | WP_043768474.1 | -
3 4 dihydroxyphenylacetate 2 3 dioxygenase | O2 + 3-4-Dihydroxyphenylacetate → H+ + 2-Hydroxy-5-carboxymethylmuconate-Semialdehyde | cytosol | 1.13.11.15 | - | -
4 carboxy 2 hydroxymuconate 6 semialdehyde dehydrogenase | H2O + Nicotinamide adenine dinucleotide + 2-Hydroxy-5-carboxymethylmuconate-Semialdehyde → 2 H+ + Nicotinamide adenine dinucleotide - reduced + 5-Carboxymethyl-2-hydroxymuconate | cytosol | 1.2.1.60 | - | -
5 carboxymethyl 2 hydroxymuconate delta isomerase | 5-Carboxymethyl-2-hydroxymuconate → 5-Carboxy-2-oxohept-3-enedioate | cytosol | 5.3.3.10 | - | -
5 carboxy 2 oxohept 3 enedioate decarboxylation | H+ + 5-Carboxy-2-oxohept-3-enedioate → CO2 + 2-Hydroxyhepta-2-4-dienedioate | cytosol | - | WP_043765426.1 | -
2hh24dd hydratase | H2O + 2-Hydroxyhepta-2-4-dienedioate → 4-Hydroxy-2-ketopimelate | cytosol | - | - | -
4h2kpi Lyase | 4-Hydroxy-2-ketopimelate → Pyruvate + Succinic semialdehyde | cytosol | 4.1.2.52 | - | -

Genes: WP_043768474.1, WP_043765426.1

Subsystem: 4 hydroxyphenylacetate catabolism